# Thiamine metabolism - Metamycoplasma alkalescens
KEGG pathway mala00730
Organism: Metamycoplasma alkalescens (Prokaryotes > Bacteria > Mycoplasmatota > Metamycoplasma)
Projected from a reference pathway through KEGG orthologs, so not all of it need apply to this organism.
Class: Metabolism > Metabolism of cofactors and vitamins

Reactions:
  Adenylyl-[sulfur-carrier protein] => Thiocarboxy-[sulfur-carrier protein]. [Enzyme]-S-sulfanylcysteine + Adenylyl-[sulfur-carrier protein] + Reduced acceptor <=> AMP + Thiocarboxy-[sulfur-carrier protein] + [Enzyme]-cysteine + Acceptor (R07461, EC 2.8.1.4). Catalysed by tRNA uracil 4-sulfurtransferase: thiI (NCTC10135_00894).
  Thiamin monophosphate => Thiamine. Thiamin monophosphate + H2O <=> Thiamine + Orthophosphate (R02135, EC 3.1.3.100). Catalysed by ribosome biogenesis GTPase / thiamine phosphate phosphatase: engC (NCTC10135_00968).
  Thiamin diphosphate => Thiamin monophosphate. Thiamin diphosphate + H2O <=> Thiamin monophosphate + Orthophosphate (R00615, EC 3.6.1.-). Catalysed by ribosome biogenesis GTPase / thiamine phosphate phosphatase: engC.
  Thiamin diphosphate => Thiamin triphosphate. Thiamin diphosphate + ADP <=> Thiamin triphosphate + AMP (R11319, EC 2.7.4.3). Catalysed by adenylate kinase: adk (NCTC10135_00341).
